ABC transporters - Butyricimonas virosa
KEGG pathway bvir02010
Organism: Butyricimonas virosa (Prokaryotes > Bacteria > Bacteroidota > Butyricimonas)
Genes are placed on KEGG's reference pathway by orthology. The organism may not use every step.
Class: Environmental Information Processing > Membrane transport

The ATP-binding cassette (ABC) transporters form one of the largest known protein families, and are widespread in bacteria, archaea, and eukaryotes. They couple ATP hydrolysis to active transport of a wide variety of substrates such as ions, sugars, lipids, sterols, peptides, proteins, and drugs. The structure of a prokaryotic ABC transporter usually consists of three components; typically two integral membrane proteins each having six transmembrane segments, two peripheral proteins that bind and hydrolyze ATP, and a periplasmic (or lipoprotein) substrate-binding protein. Many of the genes for the three components form operons as in fact observed in many bacterial and archaeal genomes. On the other hand, in a typical eukaryotic ABC transporter, the membrane spanning protein and the ATP-binding protein are fused, forming a multi-domain protein with the membrane-spanning domain (MSD) and the nucleotide-binding domain (NBD).

## Interactions and regulation (reference wiring, genes placed by orthology)
Orthophosphate is linked to the complex of pstB + pstA + pstC + pstS (relation type not given).
Lipoprotein is linked to the complex of I6J59_15420 [lolD] + I6J59_02140 [lolC_E_F]/I6J59_06655 [lolC_E_F] (relation type not given).
Lipopolysaccharide is linked to the complex of lptB/I6J59_05735 [lptB] + I6J59_09150 [lptG] + I6J59_10250 [lptF] (relation type not given).
Phospholipid is linked to the complex of I6J59_00075 [mlaF] + I6J59_00080 [mlaE] + I6J59_16915 [mlaD] (relation type not given).
Zinc cation is linked to the complex of I6J59_07585 [znuC] + I6J59_07590 [znuB] + I6J59_07580 [znuA] (relation type not given).

## Genes
I6J59_16915: MCE family protein [K02067]
I6J59_00080: ABC transporter permease [K02066]
I6J59_00075: ATP-binding cassette domain-containing protein [K02065]
pstS (I6J59_01905): phosphate ABC transporter substrate-binding protein PstS [K02040]
pstS (I6J59_05890): phosphate ABC transporter substrate-binding protein PstS [K02040]
pstC (I6J59_05885): phosphate ABC transporter permease subunit PstC [K02037]
pstA (I6J59_05880): phosphate ABC transporter permease PstA [K02038]
pstB (I6J59_05875): phosphate ABC transporter ATP-binding protein [K02036; EC 7.3.2.1]
I6J59_07580: zinc ABC transporter substrate-binding protein [K09815]
I6J59_07590: metal ABC transporter permease [K09816]
I6J59_07585: metal ABC transporter ATP-binding protein [K09817; EC 7.2.2.20]
I6J59_02140: ABC transporter permease [K09808]
I6J59_06655: ABC transporter permease [K09808]
I6J59_15420: ABC transporter ATP-binding protein [K09810; EC 7.6.2.-]
I6J59_10250: LptF/LptG family permease [K07091]
I6J59_09150: LptF/LptG family permease [K11720]
I6J59_05735: ATP-binding cassette domain-containing protein [K06861; EC 7.5.2.5]
lptB (I6J59_17035): LPS export ABC transporter ATP-binding protein [K06861; EC 7.5.2.5]
I6J59_00135: FtsX-like permease family protein [K09811]
I6J59_12270: ATP-binding cassette domain-containing protein [K09812]
I6J59_13360: ABC transporter ATP-binding protein [K11085; EC 7.5.2.6]
